# Redox homeostasis > ascorbate-based redox regulation > ascorbate peroxidase (APX)

Organism: Eragrostis curvula
Source: MapMan bin assignment (PLAZA 5.0)

Genes assigned to this bin (12):
EJB05_02584, EJB05_02589, EJB05_07066, EJB05_10384, EJB05_21302, EJB05_37927, EJB05_37929, EJB05_39422, EJB05_47722, EJB05_47771, EJB05_48308, EJB05_55495

Identifier: 10.5.1
Parent bin: Redox homeostasis > ascorbate-based redox regulation
